Organism: Sneathiella chungangensis. Proteins placed by automatic annotation (unreviewed entries).

Sub-pathway: GMP from XMP (L-Gln route)
Step 1 of 1: GMP synthase (glutamine-hydrolyzing) (EC 6.3.5.2). Genes: guaA (GQF03_03780, A0A845MEH6)
  XMP + L-glutamine + ATP + H2O = GMP + L-glutamate + AMP + diphosphate + 2 H(+) [RHEA:11680]

Pathway: GMP biosynthesis (purine metabolism) in Sneathiella chungangensis.
